Organism: Rattus norvegicus (translated from human by orthology)
Evidence: text mining, prediction, high-throughput screens or automatic expansion of pathway diagrams; not curated as such by hand

Text-mined or predicted regulation:
Mark4 acts on [this gene product] [REACH, Sparser; PMID 25042806]
Stk11 (Serine/threonine-protein kinase STK11) acts on [this gene product] [REACH; PMID 25042806]
Transcription factors without a cited paper, each regulates transcription of [this gene product]: A0A8I5ZMQ8, Egr1, Gata2, Gata3, Hnf4a, Prdm14, Spi1 [PAZAR, DoRothEA confidence D]; E2f6, Etv4, Hbp1, Nrf1, Rfx1, Sp4, Tbp, Zfp658 [ReMap, DoRothEA confidence D]; Fos, Tfap2c [HOCOMOCO, PAZAR, DoRothEA confidence C]; Foxa1 [JASPAR, PAZAR, DoRothEA confidence C]; Foxk2 [JASPAR, ReMap, DoRothEA confidence C]

Target: Dixdc1
Identifier: A0A8I6A4R3